L-proline degradation

Organism: Cucumis melo
Source: MuskmelonCyc enzyme list, placed on PMN pathways by enzyme name (computationally predicted pathway/genome database)

Identifier: PROUT-PWY
Synonyms: L-proline utilization
Pathway class: L-proline Degradation
Evidence in the reference record: experimental

Summary (from the reference record of this pathway):
Like in other organisms, proline degradation in plants is catalyzed by sequential actions of two enzymes, proline dehydrogenase 1 and 1-pyrroline-5-carboxylate dehydrogenase. The cofactor of the former is unknown, whereas 1-pyrroline-5-carboxylate dehydrogenase uses both NAD+ and NADP+ as a cofactor, with a preference for NAD+. Both enzymes are localized in the mitochondria [PMID 12223682].

Steps:
1. an electron-transfer quinone + L-proline [in] => an electron-transfer quinol + H+ [in] + (S)-1-pyrroline-5-carboxylate [in] (EC 1.5.5.2; RXN-14903; location: inner membrane (sensu Gram-negative Bacteria))
   enzyme: proline dehydrogenase, encoded by MELO3C022076.2
2. H+ + H2O + (S)-1-pyrroline-5-carboxylate <=> L-glutamate 5-semialdehyde (SPONTPRO-RXN; spontaneous)
3. L-glutamate 5-semialdehyde + H2O + NAD+ => L-glutamate + NADH + 2 H+ (EC 1.2.1.88; RXN-14116)
   enzyme: 1-pyrroline-5-carboxylate dehydrogenase, encoded by MELO3C008245.2, MELO3C009229.2, MELO3C002203.2

Genes (4): MELO3C022076.2, MELO3C008245.2, MELO3C009229.2, MELO3C002203.2
